Biosynthesis of unsaturated fatty acids - Phaeobacter inhibens DSM 17395
KEGG pathway pga01040
Organism: Phaeobacter inhibens DSM 17395 (Prokaryotes > Bacteria > Alphaproteobacteria > Phaeobacter)
The steps and any description are KEGG's general ones. This genome's genes are matched to them by orthology.
Class: Metabolism > Lipid metabolism

[Reactions]
- Palmitoyl-CoA => Hexadecanoic acid. Palmitoyl-CoA + H2O <=> CoA + Hexadecanoic acid (R01274, EC 3.1.2.2, 3.1.2.20, 3.1.2.-). Catalysed by acyl-CoA thioesterase I: PGA1_c26370; acyl-CoA thioesterase II: tesB (PGA1_c15680).
